CTP biosynthesis via salvage pathway in Pseudoteredinibacter isoporae

Class: Pyrimidine metabolism. Proteins placed by automatic annotation (unreviewed entries).

Sub-pathway: CTP from cytidine
Step 1 of 3: uridine/cytidine kinase (EC 2.7.1.48). Genes: HNR48_002486 (A0A7X0JVT5)
  uridine + ATP = UMP + ADP + H(+) [RHEA:16825]
  cytidine + ATP = CMP + ADP + H(+) [RHEA:24674]
